Pathway: Streptomycin biosynthesis - Marinovum algicola
KEGG pathway malg00521
Organism: Marinovum algicola (Prokaryotes > Bacteria > Alphaproteobacteria > Marinovum)
Projected from a reference pathway through KEGG orthologs, so not all of it need apply to this organism.
Class: Metabolism > Biosynthesis of other secondary metabolites

dTDP-L-Rha biosynthesis, Glc-1P => dTDP-L-Rha (module M00793, complete in this genome):
1. D-Glucose 1-phosphate => dTDP-glucose. dTTP + D-Glucose 1-phosphate <=> Diphosphate + dTDP-glucose (R02328, EC 2.7.7.24). Catalysed by glucose-1-phosphate thymidylyltransferase: MALG_05067.
2. dTDP-glucose => dTDP-4-oxo-6-deoxy-D-glucose. dTDP-glucose <=> dTDP-4-oxo-6-deoxy-D-glucose + H2O (R06513, EC 4.2.1.46). Catalysed by dTDP-glucose 4,6-dehydratase: MALG_05065.
3. dTDP-4-oxo-6-deoxy-D-glucose <=> dTDP-4-dehydro-beta-L-rhamnose (R06514, EC 5.1.3.13). Catalysed by dTDP-4-dehydrorhamnose 3,5-epimerase: MALG_05064.
4. dTDP-4-dehydro-beta-L-rhamnose => dTDP-L-rhamnose. dTDP-L-rhamnose + NADP+ <=> dTDP-4-dehydro-beta-L-rhamnose + NADPH + H+ (R02777, EC 1.1.1.133). Catalysed by dTDP-4-dehydrorhamnose reductase: MALG_05066.

Further reactions:
  D-Glucose 1-phosphate <=> D-Glucose 6-phosphate (R08639, EC 5.4.2.2). Catalysed by phosphoglucomutase: MALG_01984.
  1D-myo-Inositol 3-phosphate => myo-Inositol. 1D-myo-Inositol 3-phosphate + H2O <=> myo-Inositol + Orthophosphate (R01187, EC 3.1.3.25). Catalysed by myo-inositol-1(or 4)-monophosphatase: MALG_03995, MALG_04886, MALG_00640, MALG_03160.
  myo-Inositol => 2,4,6/3,5-Pentahydroxycyclohexanone. myo-Inositol + NAD+ <=> 2,4,6/3,5-Pentahydroxycyclohexanone + NADH + H+ (R01183, EC 1.1.1.18). Catalysed by myo-inositol 2-dehydrogenase / D-chiro-inositol 1-dehydrogenase: MALG_02251.
  D-Glucose => D-Glucose 6-phosphate. ATP + D-Glucose <=> ADP + D-Glucose 6-phosphate (R00299, EC 2.7.1.2). Catalysed by glucokinase: MALG_01800.

Modules complete in this genome:
  dTDP-L-Rha biosynthesis, Glc-1P => dTDP-L-Rha (M00793)
